EIF5A hypusination in Methanosarcina vacuolata Z-761

Class: Protein modification. Proteins placed by automatic annotation (unreviewed entries).

Member: deoxyhypusine synthase (EC 2.5.1.46). Genes: dys (MSVAZ_1212, A0A0E3LH15), dys (MSVAZ_0774, A0A0E3Q3I7)
  [eIF5A protein]-L-lysine + spermidine = [eIF5A protein]-deoxyhypusine + propane-1,3-diamine [RHEA:33299]
